EMBL GEMs Azospirillum humicireducens SgZ 5: Folate biosynthesis
Organism: Azospirillum humicireducens SgZ 5
3 reactions and 1 gene.
The model file names no subsystems; reactions are grouped by the subsystem or pathway that their identifiers have in BiGG, VMH, KEGG or MetaCyc, so a group may be only a fragment of its pathway.

1. Dihydroneopterin aldolase
   Dihydroneopterin => Glycolaldehyde + 2 Amino 4 hydroxy 6 hydroxymethyl 7 8 dihydropteridine  (cytosol)

2. Dihydropteroate synthase
   4-Aminobenzoate + 2 Amino 4 hydroxy 6 hydroxymethyl 7 8 dihydropteridine => Dihydropteroate + H2O  (cytosol)
   Genes: WP_063635761.1

3. PABB, EC 2.6.1.85
   Chorismate + Ammonium => 4-amino-4-deoxychorismate + H2O  (cytosol)